Chromatin organisation > histone chaperone activities > HIRA histone chaperone complex
Salvia bowleyana, MapMan bin assignment (PLAZA 5.0)

Identifier: 12.2.3
Parent bin: Chromatin organisation > histone chaperone activities
Child terms with annotated genes: Chromatin organisation > histone chaperone activities > HIRA histone chaperone complex > component HIRA (1); Chromatin organisation > histone chaperone activities > HIRA histone chaperone complex > component UBN (3); Chromatin organisation > histone chaperone activities > HIRA histone chaperone complex > component CABIN1 (1)

Chromatin organisation > histone chaperone activities > HIRA histone chaperone complex > component HIRA (1):
SalBow6G4040

Chromatin organisation > histone chaperone activities > HIRA histone chaperone complex > component UBN (3):
- SalBow7G2753
- SalBow2G2699
- SalBow7G0800

Chromatin organisation > histone chaperone activities > HIRA histone chaperone complex > component CABIN1 (1):
SalBow4G1475
